# Non-homologous end-joining - Pyxidicoccus parkwayensis
KEGG pathway ppak03450
Organism: Pyxidicoccus parkwayensis (Prokaryotes > Bacteria > Myxococcota > Pyxidicoccus)
Projected from a reference pathway through KEGG orthologs, so not all of it need apply to this organism.
Only part of this genome's gene assignments is listed here.
Class: Genetic Information Processing > Replication and repair

## Genes
* ligD (JY651_33995): bifunctional non-homologous end joining protein LigD [K01971; EC 6.5.1.1]
